A KEGG organism pathway
Organism: Colletotrichum fioriniae (Eukaryotes > Fungi > Ascomycetes > Sordariomycetes)
Genes are placed on KEGG's reference pathway by orthology. The organism may not use every step.

[Reaction sequence 1]
(1) (Glc)2 (GlcNAc)2 (Man)9 (Asn)1 => (Glc)1 (GlcNAc)2 (Man)9 (Asn)1. H2O + G00171 <=> D-Glucose + G00010 (R05980, EC 3.2.1.207). Catalysed by mannosyl-oligosaccharide alpha-1,3-glucosidase: CFIO01_01076.
(2) (Glc)1 (GlcNAc)2 (Man)9 (Asn)1 => (GlcNAc)2 (Man)9 (Asn)1. H2O + G00010 <=> D-Glucose + G00011 (R05981, EC 3.2.1.207). Catalysed by mannosyl-oligosaccharide alpha-1,3-glucosidase: CFIO01_01076.
(3) (GlcNAc)2 (Man)9 (Asn)1 => (GlcNAc)2 (Man)8 (Asn)1. H2O + G00011 <=> D-Mannose + G10694 (R06722, EC 3.2.1.209). Catalysed by endoplasmic reticulum Man9GlcNAc2 1,2-alpha-mannosidase: CFIO01_11192, CFIO01_01386.
(4) (GlcNAc)2 (Man)8 (Asn)1 => (GlcNAc)2 (Man)5 (Asn)1. G10694 + 3 H2O <=> G00012 + 3 D-Mannose (R12479, EC 3.2.1.113). Catalysed by mannosyl-oligosaccharide alpha-1,2-mannosidase: CFIO01_06437, CFIO01_04312, CFIO01_04164, CFIO01_10124, CFIO01_01764, CFIO01_04505, CFIO01_12505, CFIO01_08381.
(5) (GlcNAc)2 (Man)5 (Asn)1 => (GlcNAc)2 (Man)9 (Asn)1. GDP-D-mannose + G10694 <=> GDP + G01813 (R08599, EC 2.4.1.232). Catalysed by alpha 1,6-mannosyltransferase: CFIO01_01535.

[Further reactions]
- (Glc)3 (GlcNAc)2 (Man)9 (PP-Dol)1 + Protein asparagine => Dolichyl diphosphate + (Glc)3 (GlcNAc)2 (Man)9 (Asn)1. Protein asparagine + G00008 <=> Dolichyl diphosphate + G00009 (R05976, EC 2.4.99.18). Catalysed by dolichyl-diphosphooligosaccharide---protein glycosyltransferase: CFIO01_12067; dolichyl-diphosphooligosaccharide---protein glycosyltransferase subunit 1 (ribophorin I): CFIO01_13483; dolichyl-diphosphooligosaccharide---protein glycosyltransferase subunit 2 (ribophorin II): CFIO01_01649; dolichyl-diphosphooligosaccharide---protein glycosyltransferase subunit DAD1/OST2: CFIO01_03752; dolichyl-diphosphooligosaccharide---protein glycosyltransferase subunit 3/6: CFIO01_07047; dolichyl-diphosphooligosaccharide---protein glycosyltransferase subunit DDOST/WBP1: CFIO01_09773.
- UDP-N-acetyl-D-glucosamine + N-Acetyl-D-glucosaminyldiphosphodolichol <=> UDP + N,N'-Chitobiosyldiphosphodolichol (R05970, EC 2.4.1.141). Catalysed by beta-1,4-N-acetylglucosaminyltransferase: CFIO01_11502; beta-1,4-N-acetylglucosaminyltransferase: CFIO01_07955.
- GDP-D-mannose + N,N'-Chitobiosyldiphosphodolichol <=> GDP + G00003 (R05972, EC 2.4.1.142). Catalysed by beta-1,4-mannosyltransferase: CFIO01_03667.
- GDP-D-mannose + G00003 <=> GDP + G00004 (R05973, EC 2.4.1.132). Catalysed by alpha-1,3/alpha-1,6-mannosyltransferase: CFIO01_09218.
- G00005 + GDP-D-mannose <=> G10526 + GDP (R06127, EC 2.4.1.131). Catalysed by alpha-1,2-mannosyltransferase: CFIO01_04557.
- G10526 + GDP-D-mannose <=> G00006 + GDP (R06128, EC 2.4.1.131). Catalysed by alpha-1,2-mannosyltransferase: CFIO01_04557.
- GDP-D-mannose + G00004 <=> GDP + G00005 (R06238, EC 2.4.1.257). Catalysed by alpha-1,3/alpha-1,6-mannosyltransferase: CFIO01_09218.
- Dolichyl phosphate D-mannose + G00006 <=> Dolichyl phosphate + G10595 (R06258, EC 2.4.1.258). Catalysed by alpha-1,3-mannosyltransferase: CFIO01_11281.
- Dolichyl phosphate D-mannose + G10596 <=> Dolichyl phosphate + G10597 (R06260, EC 2.4.1.260). Catalysed by alpha-1,6-mannosyltransferase: CFIO01_04924.
- Dolichyl phosphate D-mannose + G10597 <=> Dolichyl phosphate + G00007 (R06261, EC 2.4.1.261). Catalysed by alpha-1,2-mannosyltransferase: CFIO01_09025.

[Interactions and regulation (reference wiring, genes placed by orthology)]
- CFIO01_11192 [MAN1B]/CFIO01_01386 [MAN1B] is linked to CFIO01_06437 [MAN1A_C] group (CFIO01_06437 [MAN1A_C], CFIO01_04312 [MAN1A_C], CFIO01_04164 [MAN1A_C], CFIO01_10124 [MAN1A_C], CFIO01_01764 [MAN1A_C], CFIO01_04505 [MAN1A_C], CFIO01_12505 [MAN1A_C], CFIO01_08381 [MAN1A_C]) (relation type not given).

[Other genes on the map]
- CFIO01_03025: hypothetical protein [K05529; EC 2.4.1.232]
- CFIO01_08619: galactosyl transferase GMA12/MNN10 family protein [K05531; EC 2.4.1.-]
- CFIO01_11082: galactosyl transferase GMA12/MNN10 family protein [K05532; EC 2.4.1.-]
- CFIO01_00512: mannan polymerase II complex ANP1 subunit [K05533; EC 2.4.1.-]
- CFIO01_02155: glycosyltransferase family 71 [K05535; EC 2.4.1.-]
- CFIO01_03880: glycosyl hydrolase family 20 [K12373; EC 3.2.1.52]
- CFIO01_06216: glycosyl hydrolase family 20 [K12373; EC 3.2.1.52]
- CFIO01_12019: glycosyl hydrolase family 20 [K12373; EC 3.2.1.52]

Name of this pathway: Various types of N-glycan biosynthesis - Colletotrichum fioriniae
KEGG pathway cfj00513
Class: Metabolism > Glycan biosynthesis and metabolism

[Modules complete in this genome]
- N-glycosylation by oligosaccharyltransferase (M00072)
